Vitamins and Cofactor Biosynthesis in Desulfovibrio ferrireducens DSM 16995
Subsystem of EMBL GEMs Desulfovibrio ferrireducens DSM 16995, a genome-scale metabolic model of Desulfovibrio ferrireducens DSM 16995. It holds 7 reactions and 8 genes.
The model file names no subsystems; reactions are grouped by the subsystem or pathway that their identifiers have in BiGG, VMH, KEGG or MetaCyc, so a group may be only a fragment of its pathway.

- Chorismate + H+ + IMP + Phosphoenolpyruvate → CO2 + 2 Phosphate + Pyruvate + Futalosine in the cytosol. Futalosine synthase, encoded by WP_092159570.1.
- H2O + Futalosine → Hypoxanthine + De-hypoxanthine futalosine in the cytosol. Futalosine hydrolase (EC 3.2.2.26), encoded by WP_092160258.1.
- 2 S-Adenosyl-L-methionine + 2 Flavodoxin reduced + De-hypoxanthine futalosine → 2 5'-Deoxyadenosine + 2 Flavodoxin semi oxidized + 2 L-Methionine + Cyclic de-hypoxanthine futalosine in the cytosol. Dehypoxanthinylfutalosine cyclase, encoded by WP_092159568.1 or WP_092159569.1.
- Cyclic de-hypoxanthine futalosine → 1,4-Dihydroxy-2-naphthoate + D-Glyceraldehyde in the cytosol. 1,4-dihydroxy-6-naphthoate synthase, encoded by WP_092159567.1.
- D-4'-Phosphopantothenate + CTP + L-Cysteine → N-((R)-4-Phosphopantothenoyl)-L-cysteine + CDP + H+ + Phosphate in the cytosol. Phosphopantothenate-cysteine ligase (EC 6.3.2.5), encoded by WP_092157940.1.
- 2 S-Adenosyl-L-methionine + Coproporphyrinogen III + 2 NADPH + 2 Ferredoxin (oxidized form 4:2) → 2 CO2 + 2 5'-Deoxyadenosine + 2 H+ + 2 L-Methionine + 2 NADP+ + Protoporphyrinogen IX + 2 Ferredoxin (reduced form 4:2) in the cytosol. Oxygen Independent coproporphyrinogen-III oxidase, encoded by WP_092157662.1.
- 2-C-methyl-D-erythritol 2,4-cyclodiphosphate + H+ + Ferredoxin (reduced form 4:2) → 1-hydroxy-2-methyl-2-(E)-butenyl 4-diphosphate + H2O + Ferredoxin (oxidized form 4:2) in the cytosol. 2C-methyl-D-erythritol 2,4 cyclodiphosphate dehydratase, encoded by WP_092160294.1.

Genes: WP_092157662.1, WP_092159567.1, WP_092159568.1, WP_092159569.1, WP_092160258.1, WP_092159570.1, WP_092160294.1, WP_092157940.1